Coenzyme A biosynthesis in Paenibacillus antri

Class: Cofactor biosynthesis. Proteins placed by automatic annotation (unreviewed entries).

Sub-pathway: CoA from (R)-pantothenate
Step 1 of 5: pantothenate kinase (EC 2.7.1.33). Genes: coaX (FE782_29820, A0A5R9G0U7)
  (R)-pantothenate + ATP = (R)-4'-phosphopantothenate + ADP + H(+) [RHEA:16373]
Step 3 of 5: phosphopantothenoylcysteine decarboxylase (EC 4.1.1.36); phosphopantothenate--cysteine ligase (CTP) (EC 6.3.2.5). Genes: coaBC (FE782_23265, A0A5R9G0T2)
  N-[(R)-4-phosphopantothenoyl]-L-cysteine + H(+) = (R)-4'-phosphopantetheine + CO2 [RHEA:16793]
  (R)-4'-phosphopantothenate + L-cysteine + CTP = N-[(R)-4-phosphopantothenoyl]-L-cysteine + CMP + diphosphate + H(+) [RHEA:19397]
Step 4 of 5: pantetheine-phosphate adenylyltransferase (EC 2.7.7.3). Genes: coaD (FE782_23140, A0A5R9G709)
  (R)-4'-phosphopantetheine + ATP + H(+) = 3'-dephospho-CoA + diphosphate [RHEA:19801]
Step 5 of 5: dephospho-CoA kinase (EC 2.7.1.24). Genes: coaE (FE782_30610, A0A5R9FWH4)
  3'-dephospho-CoA + ATP = ADP + CoA + H(+) [RHEA:18245]
